Organism: Sesamum indicum
Source: PlantRegMap
Method: promoter motif matches that lie in conserved elements or pass the FunTFBS conservation filter

Targets with a functional binding site (FunTFBS) (21):
LOC105156502, LOC105156675, LOC105158014, LOC105158248, LOC105159302, LOC105159688, LOC105159689, LOC105161438, LOC105161755, LOC105162579, LOC105165532, LOC105167908, LOC105168612, LOC105170037, LOC105171002, LOC105172714, LOC105174601, LOC105174603, LOC105175581, LOC105176182, LOC105177170

Targets with a motif in a conserved element (68):
LOC105178813, LOC105165097, tRNA-Val, LOC105155474, LOC105157629, LOC105156446, LOC105178815, LOC105164445, LOC105179347, LOC105178809, LOC105161453, LOC105179920, LOC105177609, LOC105155242, LOC105175458, LOC105160515, LOC105168193, LOC105162013, LOC105172657, LOC105155742, rpl16, LOC105157192, LOC105165879, LOC105174212, LOC105179246,
LOC105161802, tRNA-Met, LOC105175859, LOC105172051, LOC105174448, LOC105169558, LOC105166090, LOC105160027, LOC105168206, LOC105162324, LOC105165945, LOC105166323, LOC105169968, LOC105167043, LOC105162008, LOC105155802, LOC105177385, LOC105174207, LOC105170299, LOC105176001, LOC105172377, LOC105162514, LOC105177939, LOC105163981, LOC105173554,
LOC105165618, LOC105163287, LOC105174632, LOC105176009, LOC105162294, LOC105166165, LOC105161277, LOC105158187, LOC105174300, TRNAR-UCU, LOC105171651, ndhD, LOC105169457, LOC105159669, psaC, LOC105166803, LOC105162510, LOC105162378

Regulon: LOC105166175 targets
